Mitotic G2-G2/M phases

Organism: Sus scrofa
Source: Reactome R-SSC-453274

Inferred computationally, by protein orthology, from the curated human pathway; names of forms and residue numbers follow that pathway's proteins.

References, PMID: 25128564, 11719058, 23141205

Part of: Cell Cycle, Mitotic
Sub-pathways:
- G2 Phase (followed by: G2/M Transition)
- G2/M Transition

Genes (sub-pathways included) (148): A0A286ZS34, A0A480VJI0, A0A8W4FDA3, ACTR1A, ADRM1, AJUBA, AKAP9, ALMS1, AURKA, BORA, CCNA1, CCNA2, CCNB1, CCNB2, CCNH, CCP110, CDC25A, CDC25B, CDC25C, CDK1, CDK11, CDK2, CDK7, CDKN1A, CEP131, CEP135, CEP152, CEP164, CEP192, CEP250, CEP290, CEP41, CEP43, CEP57, CEP63, CEP70, CEP72, CEP76, CEP78, CETN2, CKAP5, CLASP1, CNTRL, CPAP, CSNK1D, CSNK1E, DCTN1, DCTN2, DCTN3, DYNC1I2, DYNLL1, E2F1, E2F3, FBXL7, FKBPL, FOXM1, FZR1, GTSE1, HAUS1, HAUS2, HAUS4, HAUS5, HAUS6, HAUS7, HAUS8, HJURP, HMMR, HSP90AA1, HSP90AB1, LCMT1, LOC100153925, MAPRE1, MIS18BP1, MNAT1, MZT1, NDE1, NEDD1, NINL, NME7, OBI1, ODF2, OFD1, OPTN, PAFAH1B1, PCM1, PHLDA1, PKMYT1, PLK1, PLK4, PPME1, PPP1CB, PPP1R12A, PPP1R12B, PPP2CA, PPP2CB, PPP2R1A, PPP2R1B, PPP2R2A, PPP2R3B, PRKACA, PRKAR2B, PSMA3, PSMA6, PSMA7, PSMB1, PSMB2, PSMB3, PSMB7, PSMC1, PSMC2, PSMC3, PSMC4, PSMC6, PSMD1, PSMD11, PSMD12, PSMD13, PSMD14, PSMD2, PSMD3, PSMD6, PSMD7, PSMD8, RAB8A, RBX1, RPS27A, SDCCAG8, SFI1, SGO1, SKP1, SSNA1, TICRR, TP53, TPX2, TUBA1A, TUBA4A, TUBB, TUBB4B, TUBG2, TUBGCP3, TUBGCP5, TUBGCP6, UBA52, UBC, WEE1, XPO1, YWHAE, YWHAG